A KEGG organism pathway
Organism: Rothia kristinae (Prokaryotes > Bacteria > Actinomycetota > Rothia)
Genes are placed on KEGG's reference pathway by orthology. The organism may not use every step.

Reactions
- Dolichyl phosphate D-mannose + [Protein]-L-serine <=> Dolichyl phosphate + G13027 (R07620, EC 2.4.1.109). Catalysed by dolichyl-phosphate-mannose-protein mannosyltransferase: I6G21_06640.

Name of this pathway: Other types of O-glycan biosynthesis - Rothia kristinae
KEGG pathway rkr00514
Class: Metabolism > Glycan biosynthesis and metabolism

O-linked glycosylation is the attachment of monosaccharides to the hydroxyl groups of amino acids, mostly serine and threonine, and is found in eukaryotes, archaea and bacteria. O-glycans exhibit diverse types of modifications where the innermost monosaccharide is N-acetylgalactosamine (map00512), mannose in mammals (map00515), and others (this map) including N-acetylglucosamine, fucose, glucose, galactose, mannose in yeast and arabinose in plants.
